A KEGG organism pathway
Organism: Catellatospora sp. IY07-71 (Prokaryotes > Bacteria > Actinomycetota > Catellatospora)
Projected from a reference pathway through KEGG orthologs, so not all of it need apply to this organism.

[Reactions]
- 2-Hydroxy-2,4-pentadienoate => 4-Hydroxy-2-oxopentanoate. 2-Hydroxy-2,4-pentadienoate + H2O <=> 4-Hydroxy-2-oxopentanoate (R02601, EC 4.2.1.80). Catalysed by 2-keto-4-pentenoate hydratase: mhpD (CS0771_01290).
- 4-Hydroxy-2-oxopentanoate => Pyruvate + Acetaldehyde. Acetaldehyde + Pyruvate <=> 4-Hydroxy-2-oxopentanoate (R00750, EC 4.1.3.39). Catalysed by 4-hydroxy 2-oxovalerate aldolase: CS0771_01270.
- Acetaldehyde <=> Acetyl-CoA. Acetaldehyde + CoA + NAD+ <=> Acetyl-CoA + NADH + H+ (R00228, EC 1.2.1.10). Catalysed by acetaldehyde dehydrogenase: CS0771_01280.
- 2-Hydroxy-5-methyl-cis,cis-muconic semialdehyde => 2-Hydroxy-5-methyl-cis,cis-muconate. 2-Hydroxy-5-methyl-cis,cis-muconic semialdehyde + NAD+ + H2O <=> 2-Hydroxy-5-methyl-cis,cis-muconate + NADH + H+ (R05353, EC 1.2.1.85). Catalysed by aminomuconate-semialdehyde/2-hydroxymuconate-6-semialdehyde dehydrogenase: CS0771_01300.
- 2-Oxo-5-methyl-cis-muconate => 2-Hydroxy-cis-hex-2,4-dienoate. 2-Oxo-5-methyl-cis-muconate <=> 2-Hydroxy-cis-hex-2,4-dienoate + CO2 (R05374, EC 4.1.1.77). Catalysed by 2-oxo-3-hexenedioate decarboxylase: CS0771_01260.

This pathway is Xylene degradation - Catellatospora sp. IY07-71.
KEGG pathway cati00622
Class: Metabolism > Xenobiotics biodegradation and metabolism
